One subsystem of EMBL GEMs Pedobacter oryzae DSM 19973, a genome-scale metabolic model of Pedobacter oryzae DSM 19973: 20 reactions and 13 genes.
The model file names no subsystems; reactions are grouped by the subsystem or pathway that their identifiers have in BiGG, VMH, KEGG or MetaCyc, so a group may be only a fragment of its pathway.

- H2O + (S)-3-Hydroxyisobutyryl-CoA -> CoA + H+ + 3-Hydroxy-2-methylpropanoate in the cytosol. 3-hydroxyisobutyryl-CoA hydrolase (EC 3.1.2.4), no gene assigned.
- H+ + 2 Pyruvate -> (S)-2-Acetolactate + CO2 in the cytosol. Acetolactate synthase (EC 2.2.1.6), no gene assigned.
- (R)-2,3-Dihydroxy-3-methylbutanoate + NADP+ <-> (S)-2-Acetolactate + H+ + NADPH in the cytosol. Ketol-acid reductoisomerase (2,3-dihydroxy-3-methylbutanoate) (EC 1.1.1.86), no gene assigned.
- O2 + 2 Isobutyryl-CoA -> 2 H2O + 2 2-Methylprop-2-enoyl-CoA in the cytosol. Acyl CoA dehydrogenase  isobutyryl CoA (EC 1.3.99.2), encoded by WP_026896696.1 or WP_026897823.1.
- (R)-2,3-Dihydroxy-3-methylbutanoate -> 3-Methyl-2-oxobutanoate + H2O in the cytosol. Dihydroxy-acid dehydratase (2,3-dihydroxy-3-methylbutanoate) (EC 4.2.1.9), encoded by WP_026898955.1 or WP_051189467.1.
- 3-Methyl-2-oxobutanoate + Acetyl-CoA + H2O -> 3-Carboxy-3-hydroxy-4-methylpentanoate + CoA + H+ in the cytosol. 2-isopropylmalate synthase (EC 2.3.3.13), encoded by WP_026898948.1.
- 2-Isopropylmaleate + H2O <-> 3-Carboxy-3-hydroxy-4-methylpentanoate in the cytosol. 2-isopropylmalate hydratase (EC 4.2.1.33), encoded by WP_026898950.1 and WP_026898951.1.
- H2O + NAD+ + L-Valine <-> 3-Methyl-2-oxobutanoate + H+ + NADH + Ammonium in the cytosol. Valine dehydrogenase (EC 1.4.1.23, 1.4.1.9), encoded by WP_026898743.1.
- 2-Oxoglutarate + L-Valine <-> 3-Methyl-2-oxobutanoate + L-Glutamate in the cytosol. Valine transaminase (EC 2.6.1.6), encoded by WP_026897122.1 or WP_026898675.1 or WP_026898956.1.
- 2-Oxoglutarate + L-Isoleucine <-> (S)-3-Methyl-2-oxopentanoate + L-Glutamate in the cytosol. Isoleucine transaminase (EC 2.6.1.42), encoded by WP_026897122.1 or WP_026898675.1 or WP_026898956.1.
- 2-Oxoglutarate + L-Leucine <-> 4-Methyl-2-oxopentanoate + L-Glutamate in the cytosol. Leucine transaminase (EC 2.6.1.67), encoded by WP_026897122.1 or WP_026898675.1.
- 4-Methyl-2-oxopentanoate + L-Glutamate -> 2-Oxoglutarate + L-Leucine in the cytosol. Leucine transaminase (irreversible) (EC 2.6.1.67), encoded by WP_026898956.1.
- H2O + L-Leucine + NAD+ <-> 4-Methyl-2-oxopentanoate + H+ + NADH + Ammonium in the cytosol. L leucine dehydrogenase (EC 1.4.1.9), encoded by WP_026898743.1.
- 3-Carboxy-2-hydroxy-4-methylpentanoate + NAD+ -> 3-Carboxy-4-methyl-2-oxopentanoate + H+ + NADH in the cytosol. 3-isopropylmalate dehydrogenase (EC 1.1.1.85), encoded by WP_026898949.1.
- 3-Carboxy-4-methyl-2-oxopentanoate + H+ -> 4-Methyl-2-oxopentanoate + CO2 in the cytosol. 2-Oxo-4-methyl-3-carboxypentanoate decarboxylation (EC 1.1.1.85), spontaneous (no gene).
- 3-Carboxy-2-hydroxy-4-methylpentanoate <-> 2-Isopropylmaleate + H2O in the cytosol. 3-isopropylmalate dehydratase (EC 4.2.1.33), encoded by WP_026898950.1 and WP_026898951.1.
- L-Threonine -> 2-Oxobutanoate + Ammonium in the cytosol. L-threonine deaminase (EC 4.3.1.19), encoded by WP_026898947.1.
- 2-Oxobutanoate + H+ + Pyruvate -> (S)-2-Aceto-2-hydroxybutanoate + CO2 in the cytosol. 2-aceto-2-hydroxybutanoate synthase (EC 2.2.1.6), no gene assigned.
- (S)-2-Aceto-2-hydroxybutanoate + H+ + NADPH <-> (R)-2,3-Dihydroxy-3-methylpentanoate + NADP+ in the cytosol. Ketol-acid reductoisomerase (2-Acetolactate) (EC 1.1.1.86), no gene assigned.
- (R)-2,3-Dihydroxy-3-methylpentanoate -> (S)-3-Methyl-2-oxopentanoate + H2O in the cytosol. Dihydroxy-acid dehydratase (2,3-dihydroxy-3-methylpentanoate) (EC 4.2.1.9), encoded by WP_026898955.1 or WP_051189467.1.

Genes: WP_026896696.1, WP_026897823.1, WP_026898955.1, WP_051189467.1, WP_026897122.1, WP_026898675.1, WP_026898956.1, WP_026898949.1, WP_026898950.1, WP_026898951.1, WP_026898948.1, WP_026898743.1, WP_026898947.1

Subsystem: Valine, leucine, and isoleucine metabolism